MapMan bin: Protein homeostasis > ubiquitin-proteasome system > 26S proteasome > 19S regulatory particle > non-ATPase components > regulatory component RPN12
Species: Lonicera japonica
Database: MapMan bin assignment (PLAZA 5.0)
Identifier: 19.2.5.2.2.11
Parent bin: Protein homeostasis > ubiquitin-proteasome system > 26S proteasome > 19S regulatory particle > non-ATPase components

Genes assigned to this bin (1):
- Lj8A204G66
